Drug metabolism - cytochrome P450 - Bombus affinis (rusty patched bumble bee)
KEGG pathway baff00982
Organism: Bombus affinis (rusty patched bumble bee) (Eukaryotes > Animals > Insects > Hymenoptera)
Derived from the reference map by orthology, which does not show that the pathway is active here.
Class: Metabolism > Xenobiotics biodegradation and metabolism

Reactions
- Morphine (BAN) => Morphine-3-glucuronide. Morphine + UDP-glucuronate <=> Morphine-3-glucuronide + UDP (R08262, EC 2.4.1.17). Catalysed by glucuronosyltransferase: 126914046, 126914154, 126917896, 126917897, 126917898, 126919240, 126919372.
- Morphine (BAN) => Morphine-6-glucuronide. Morphine + UDP-glucuronate <=> Morphine-6-glucuronide + UDP (R08263, EC 2.4.1.17). Catalysed by glucuronosyltransferase: 126914046, 126914154, 126917896, 126917897, 126917898, 126919240, 126919372.
- Codeine (USP) => Codeine-6-glucuronide. UDP-glucuronate + Codeine <=> UDP + Codeine-6-glucuronide (R08261, EC 2.4.1.17). Catalysed by glucuronosyltransferase: 126914046, 126914154, 126917896, 126917897, 126917898, 126919240, 126919372.
- Aldophosphamide => 4-Glutathionyl cyclophosphamide. Aldophosphamide + Glutathione <=> 4-Glutathionyl cyclophosphamide + H2O (R08280, EC 2.5.1.18). Catalysed by glutathione S-transferase: 126913925, 126915750, gfzf (126917851), 126918645, 126918918, 126919838, 126920175, 126924047, 126924506; prostaglandin-H2 D-isomerase / glutathione transferase: GstS4 (126914611), 126914755.
- Aldophosphamide => Alcophosphamide. Aldophosphamide + NADH + H+ <=> Alcophosphamide + NAD+ (R08281, EC 1.1.1.1). Catalysed by S-(hydroxymethyl)glutathione dehydrogenase / alcohol dehydrogenase: Fdh (126914348).
- Aldophosphamide => Carboxyphosphamide. Aldophosphamide + NAD+ + H2O <=> Carboxyphosphamide + NADH + H+ (R08282, EC 1.2.1.5). Catalysed by aldehyde dehydrogenase (NAD(P)+): Aldh-III (126920200).
- Aldophosphamide => Carboxyphosphamide. Aldophosphamide + NADP+ + H2O <=> Carboxyphosphamide + NADPH + H+ (R08283, EC 1.2.1.5). Catalysed by aldehyde dehydrogenase (NAD(P)+): Aldh-III.
- 2-Phenyl-1,3-propanediol monocarbamate => 3-Carbamoyl-2-phenylpropionaldehyde. 2-Phenyl-1,3-propanediol monocarbamate + NAD+ <=> 3-Carbamoyl-2-phenylpropionaldehyde + NADH + H+ (R08306, EC 1.1.1.1). Catalysed by S-(hydroxymethyl)glutathione dehydrogenase / alcohol dehydrogenase: Fdh.
- 3-Carbamoyl-2-phenylpropionaldehyde => 3-Carbamoyl-2-phenylpropionic acid. 3-Carbamoyl-2-phenylpropionaldehyde + NAD+ + H2O <=> 3-Carbamoyl-2-phenylpropionic acid + NADH + H+ (R08307, EC 1.2.1.5). Catalysed by aldehyde dehydrogenase (NAD(P)+): Aldh-III.
- 4-Hydroxy-5-phenyltetrahydro-1,3-oxazin-2-one => 5-Phenyl-1,3-oxazinane-2,4-dione. 4-Hydroxy-5-phenyltetrahydro-1,3-oxazin-2-one + NAD+ <=> 5-Phenyl-1,3-oxazinane-2,4-dione + NADH + H+ (R08310, EC 1.1.1.1). Catalysed by S-(hydroxymethyl)glutathione dehydrogenase / alcohol dehydrogenase: Fdh.
- Didemethylcitalopram => Citalopram aldehyde. Didemethylcitalopram + H2O + Oxygen <=> Citalopram aldehyde + Ammonia + Hydrogen peroxide (R08348, EC 1.4.3.4). Catalysed by monoamine oxidase: 126921283.
- Demethylcitalopram => Citalopram aldehyde. Demethylcitalopram + Oxygen + H2O <=> Citalopram aldehyde + Methylamine + Hydrogen peroxide (R08347, EC 1.4.3.4). Catalysed by monoamine oxidase: 126921283.
- Citalopram (USP/INN) => Citalopram aldehyde. Citalopram + Oxygen + H2O <=> Citalopram aldehyde + Dimethylamine + Hydrogen peroxide (R08346, EC 1.4.3.4). Catalysed by monoamine oxidase: 126921283.
